Aeromonas salmonicida subsp. salmonicida J228
=============================================

Carbohydrate-active enzymes of this genome, by CAZy family (locus or protein name [GenBank protein]).
Taxonomy ID: 29491
Lineage: cellular organisms; Bacteria; Pseudomonadati; Pseudomonadota; Gammaproteobacteria; Aeromonadales; Aeromonadaceae; Aeromonas; Aeromonas salmonicida
Glycoside Hydrolases (GH) in 48 proteins; GlycosylTransferases (GT) in 42 proteins; Carbohydrate Esterases (CE) in 5 proteins; Auxiliary Activitys (AA) in 1 proteins; Carbohydrate-Binding Modules (CBM) in 17 proteins

GH1
  PI861_05600 [WCB55600.1]
GH3
  PI861_17325 [WCB53715.1]
GH4
  PI861_07760 [WCB55985.1]
GH9
  PI861_14505 [WCB53202.1]
GH13
  PI861_14415 [WCB53185.1]
  PI861_05565 (TreC) [WCB55595.1]
  PI861_02215 [WCB55002.1]
  PI861_10740 [WCB56504.1]
  PI861_01485 [WCB54877.1]
  PI861_12705 [WCB52881.1]
GH19+CBM5
  PI861_19360 [WCB54066.1]
GH20
  PI861_14495 [WCB53200.1]
  PI861_15815 [WCB53432.1]
  PI861_15920 [WCB53449.1]
GH23
  PI861_16070 [WCB56730.1]
  PI861_01490 [WCB56636.1]
  PI861_10130 [WCB56395.1]
  PI861_06050 [WCB55682.1]
  PI861_17095 (MltF) [WCB53673.1]
  PI861_18510 [WCB53923.1]
  PI861_05435 (MltC) [WCB55577.1]
  PI861_23090 [WCB56827.1]
GH23+CBM50+CBM50+CBM50
  PI861_16095 [WCB53481.1]
GH24
  PI861_18860 [WCB53980.1]
GH42
  PI861_18165 [WCB53856.1]
GH53
  PI861_18110 [WCB53846.1]
  PI861_18160 [WCB53855.1]
  PI861_18115 [WCB53847.1]
GH73
  PI861_00400 (FlgJ) [WCB54678.1]
GH77
  PI861_04155 (MalQ) [WCB55348.1]
GH84
  PI861_15565 [WCB53388.1]
GH102
  PI861_20305 (MltA) [WCB54239.1]
GH103
  PI861_15980 (MltB) [WCB53460.1]
  PI861_19250 [WCB54045.1]
GH104
  PI861_22160 [WCB54591.1]
  PI861_11450 [WCB52646.1]
GH153
  PI861_04925 (PgaB) [WCB55477.1]
GHnc
  PI861_04500 [WCB55398.1]
  PI861_04960 [WCB55484.1]
  PI861_19755 (MltG) [WCB54138.1]
GT1
  PI861_02820 [WCB55113.1]
GT2
  PI861_01875 [WCB54947.1]
  PI861_00635 (fragment) [WCB54717.1]
  PI861_00625 (fragment) [WCB54715.1]
  PI861_00665 [WCB54723.1]
  PI861_13455 (ArnC) [WCB53008.1]
  PI861_04945 [WCB55481.1]
  PI861_08860 [WCB56177.1]
  PI861_04920 (PgaC) [WCB55476.1]
  PI861_03385 [WCB55215.1]
GT4
  PI861_15870 [WCB53441.1]
  PI861_00615 (fragment) [WCB54713.1]
  PI861_00620 [WCB54714.1]
  PI861_07520 [WCB55944.1]
GT4+CE4
  PI861_07515 [WCB55943.1]
GT4+GT2
  PI861_00700 [WCB54730.1]
GT5
  PI861_05510 (GlgA) [WCB55589.1]
GT8
  PI861_07195 [WCB55888.1]
GT9
  PI861_08855 [WCB56176.1]
  PI861_07500 [WCB55940.1]
  PI861_08525 [WCB56118.1]
  PI861_08865 (WaaF) [WCB56178.1]
  PI861_07495 [WCB55939.1]
GT19
  PI861_14285 (LpxB) [WCB53163.1]
GT25
  PI861_07505 [WCB55941.1]
GT28
  PI861_05995 (MurG) [WCB55671.1]
GT30
  PI861_08870 (WaaA) [WCB56179.1]
GT35
  PI861_18615 [WCB53941.1]
GT51
  PI861_02340 [WCB55027.1]
  PI861_19220 (MtgA) [WCB54039.1]
  PI861_04020 (MrcB) [WCB55322.1]
  PI861_16720 (PbpC) [WCB53603.1]
GT83
  PI861_13440 (ArnT) [WCB53006.1]
GT84+GH189+GH94
  PI861_13945 [WCB53097.1]
GT104
  PI861_02500 (EarP) [WCB55055.1]
GT119
  PI861_02635 (RodA) [WCB55081.1]
  PI861_06000 (FtsW) [WCB55672.1]
GT121
  PI861_07510 [WCB55942.1]
GTnc
  PI861_00690 (fragment) [WCB54728.1]
  PI861_01885 [WCB54949.1]
  PI861_07240 (PseG) [WCB55896.1]
CE4
  PI861_04930 (PgaB) (fragment) [WCB55478.1]
CE9
  PI861_15905 (NagA) [WCB53446.1]
CE11
  PI861_05970 (LpxC) [WCB55666.1]
CEnc
  PI861_15875 [WCB53442.1]
AA10+CBM73
  PI861_04975 (GbpA) [WCB55487.1]
CBM5+CBM73+GH19
  PI861_13395 [WCB56712.1]
CBM34+GH13
  PI861_07170 (MalZ) [WCB55884.1]
CBM41+CBM48+GH13
  PI861_04845 (PulA) [WCB55464.1]
CBM48+GH13
  PI861_04150 (GlgB) [WCB55347.1]
  PI861_04145 (GlgX) [WCB55346.1]
CBM50
  PI861_09285 [WCB56249.1]
  PI861_13135 [WCB52953.1]
CBM50+CBM50
  PI861_12650 [WCB52872.1]
CBM73+GH18+CBM5
  PI861_03590 [WCB56646.1]
CBMnc
  PI861_08490 [WCB56111.1]
  PI861_04630 [WCB55422.1]